1,4-dihydroxy-2-naphthoate biosynthesis in Streptosporangium sandarakinum

Class: Quinol/quinone metabolism. Proteins placed by automatic annotation (unreviewed entries).

Sub-pathway: 1,4-dihydroxy-2-naphthoate from chorismate
Step 2 of 7: 2-succinyl-5-enolpyruvyl-6-hydroxy-3-cyclohexene-1-carboxylic-acid synthase (EC 2.2.1.9). Genes: menD (HDA43_003971, A0A852V0T4)
  isochorismate + 2-oxoglutarate + H(+) = 5-enolpyruvoyl-6-hydroxy-2-succinyl-cyclohex-3-ene-1-carboxylate + CO2 [RHEA:25593]
Step 6 of 7: 1,4-dihydroxy-2-naphthoyl-CoA synthase (EC 4.1.3.36). Genes: menB (HDA43_003972, A0A852V611)
  2-succinylbenzoyl-CoA + H(+) = 1,4-dihydroxy-2-naphthoyl-CoA + H2O [RHEA:26562]

Not placed at a step:
Other members. Genes: HDA43_006500 (A0A852VAK7)
